EMBL GEMs Ferriphaselus amnicola OYT1: Vitamins and Cofactor Biosynthesis
Organism: Ferriphaselus amnicola OYT1
5 reactions and 3 genes.
The model file names no subsystems; reactions are grouped by the subsystem or pathway that their identifiers have in BiGG, VMH, KEGG or MetaCyc, so a group may be only a fragment of its pathway.

1. Hydroxymethylpyrimidine kinase (CTP)
   4-Amino-5-hydroxymethyl-2-methylpyrimidine + CTP → 4-Amino-2-methyl-5-phosphomethylpyrimidine + CDP + H+  (cytosol)
   Genes: WP_088178212.1

2. Hydroxymethylpyrimidine kinase (UTP)
   4-Amino-5-hydroxymethyl-2-methylpyrimidine + UTP → 4-Amino-2-methyl-5-phosphomethylpyrimidine + H+ + UDP  (cytosol)
   Genes: WP_088178212.1

3. Hydroxymethylpyrimidine kinase (GTP)
   4-Amino-5-hydroxymethyl-2-methylpyrimidine + GTP → 4-Amino-2-methyl-5-phosphomethylpyrimidine + GDP + H+  (cytosol)
   Genes: WP_088178212.1

4. 2C-methyl-D-erythritol 2,4 cyclodiphosphate dehydratase
   2-C-methyl-D-erythritol 2,4-cyclodiphosphate + H+ + Ferredoxin (reduced form 4:2) → 1-hydroxy-2-methyl-2-(E)-butenyl 4-diphosphate + H2O + Ferredoxin (oxidized form 4:2)  (cytosol)
   Genes: WP_062626856.1

5. Phosphopantothenate-cysteine ligase, EC 6.3.2.5
   D-4'-Phosphopantothenate + CTP + L-Cysteine → N-((R)-4-Phosphopantothenoyl)-L-cysteine + CDP + H+ + Phosphate  (cytosol)
   Genes: WP_062627029.1

Genes: WP_088178212.1, WP_062626856.1, WP_062627029.1